MapMan bin: Protein biosynthesis > ribosome biogenesis > large ribosomal subunit (LSU) > LSU processome > pre-60S ribosomal subunit nuclear export > NOC export complexes > component NOC3
Species: Triticum turgidum
Database: MapMan bin assignment (PLAZA 5.0)
Identifier: 17.1.2.2.2.1.3
Parent bin: Protein biosynthesis > ribosome biogenesis > large ribosomal subunit (LSU) > LSU processome > pre-60S ribosomal subunit nuclear export > NOC export complexes

Genes assigned to this bin (4):
TRITD2Av1G257900 TRITD2Bv1G220280 TRITD5Bv1G048970 TRITD5Av1G053560
